Urate degradation in Calidifontibacter indicus

Class: Purine metabolism. Proteins placed by automatic annotation (unreviewed entries).

Sub-pathway: (S)-allantoin from urate
Step 1 of 3: factor independent urate hydroxylase (EC 1.7.3.3). Genes: DFJ65_0418 (A0A3D9UJI3)
  urate + O2 + H2O = 5-hydroxyisourate + H2O2 [RHEA:21368]
